Organism: Chryseobacterium luteum. Proteins placed by automatic annotation (unreviewed entries).

Sub-pathway: malonyl-CoA from acetyl-CoA
Step 1 of 1: biotin carboxylase (EC 6.3.4.14). Genes: IX38_03720 (A0A085ZVV7)
  N(6)-biotinyl-L-lysyl-[protein] + hydrogencarbonate + ATP = N(6)-carboxybiotinyl-L-lysyl-[protein] + ADP + phosphate + H(+) [RHEA:13501]
Step 1 of 1: acetyl-CoA carboxytransferase (EC 2.1.3.15). Genes: accA (IX38_14905, A0A085ZBH9), accD (IX38_01430, A0A085ZXN8)
  N(6)-carboxybiotinyl-L-lysyl-[protein] + acetyl-CoA = N(6)-biotinyl-L-lysyl-[protein] + malonyl-CoA [RHEA:54728]

Pathway: malonyl-CoA biosynthesis (lipid metabolism) in Chryseobacterium luteum.
